Organism: Formicarius rufipectus. Proteins placed by automatic annotation (unreviewed entries).

Sub-pathway: kynurenate from L-kynurenine
Step 1 of 2: kynurenine--oxoglutarate transaminase (EC 2.6.1.7); cysteine-S-conjugate beta-lyase (EC 4.4.1.13); kynurenine--glyoxylate transaminase (EC 2.6.1.63). Genes: Kyat3 (FORRUF_R09940, A0A7L0MXW0)
  L-kynurenine + 2-oxoglutarate = kynurenate + L-glutamate + H2O [RHEA:65560]
  an S-substituted L-cysteine + H2O = a thiol + pyruvate + NH4(+) [RHEA:18121]
  L-kynurenine + glyoxylate = kynurenate + glycine + H2O [RHEA:65896]
  3-hydroxy-L-kynurenine + glyoxylate = xanthurenate + glycine + H2O [RHEA:65900]

Pathway: L-kynurenine degradation (amino-acid degradation) in Formicarius rufipectus.
